Organism: Enhygromyxa salina. Proteins placed by automatic annotation (unreviewed entries).

Member: demethylmenaquinone methyltransferase (EC 2.1.1.163). Genes: ubiE_1 (ENSA5_02000, A0A2S9YKS9)
  a 2-demethylmenaquinol + S-adenosyl-L-methionine = a menaquinol + S-adenosyl-L-homocysteine + H(+) [RHEA:42640]

Pathway: ubiquinone biosynthesis (cofactor biosynthesis) in Enhygromyxa salina.
